Organism: Corynebacterium marinum DSM 44953. Proteins placed by automatic annotation (unreviewed entries).

Member: glycine hydroxymethyltransferase (EC 2.1.2.1). Genes: glyA (B840_03900, A0A0B6TQ87)
  (6R)-5,10-methylene-5,6,7,8-tetrahydrofolate + glycine + H2O = (6S)-5,6,7,8-tetrahydrofolate + L-serine [RHEA:15481]
Member: methylenetetrahydrofolate reductase (NADH) (EC 1.5.1.54); methylenetetrahydrofolate reductase [NAD(P)H] (EC 1.5.1.20). Genes: B840_00100 (A0A0B6TI63)
  (6S)-5-methyl-5,6,7,8-tetrahydrofolate + NAD(+) = (6R)-5,10-methylene-5,6,7,8-tetrahydrofolate + NADH + H(+) [RHEA:19821]
Member: formate--tetrahydrofolate ligase (EC 6.3.4.3). Genes: fhs (B840_06305, A0A0B6TFX8)
  (6S)-5,6,7,8-tetrahydrofolate + formate + ATP = (6R)-10-formyltetrahydrofolate + ADP + phosphate [RHEA:20221]
Member: methylenetetrahydrofolate dehydrogenase (NADP(+)) (EC 1.5.1.5); methenyltetrahydrofolate cyclohydrolase (EC 3.5.4.9). Genes: folD (B840_02410, A0A0B6TR96)
  (6R)-5,10-methylene-5,6,7,8-tetrahydrofolate + NADP(+) = (6R)-5,10-methenyltetrahydrofolate + NADPH [RHEA:22812]
  (6R)-5,10-methenyltetrahydrofolate + H2O = (6R)-10-formyltetrahydrofolate + H(+) [RHEA:23700]

Pathway: tetrahydrofolate interconversion (one-carbon metabolism) in Corynebacterium marinum DSM 44953.
